Organism: Bacillus subtilis 168
Source: BsubCyc 2.6
This pathway was predicted computationally in this organism.

Reactions in order:
1. an octanoyl-[acp] + [glycine cleavage system lipoyl-carrier protein]-L-lysine => a [glycine-cleavage complex H protein] N6-octanoyl-L-lysine + a soluble [acyl-carrier protein] + H+ (EC 2.3.1.181)
   enzyme: octanoyl transferase, encoded by lipM (BSU24530); evidence: experimental, PMID 20882995, 21338421
2. a [glycine-cleavage complex H protein] N6-octanoyl-L-lysine + a [lipoyl-carrier protein] => [glycine cleavage system lipoyl-carrier protein]-L-lysine + a [lipoyl-carrier protein] N6-octanoyl-L-lysine (EC 2.3.1.204)
   enzyme: GcvH:[lipoyl domain] amidotransferase, encoded by lipL (BSU37640); evidence: experimental, PMID 21338421
3. a [lipoyl-carrier protein] N6-octanoyl-L-lysine + 2 S-adenosyl-L-methionine + 2 sulfurated [sulfur carrier] => a [lipoyl-carrier protein]-N6-[(R)-lipoyl]-L-lysine + 2 5'-deoxyadenosine + 2 L-methionine + 2 unsulfurated [sulfur carrier] + 2 H+ (EC 2.8.1.8)
   enzyme: lipoyl synthase, encoded by lipA (BSU32330); evidence: experimental, PMID 19820084

Genes (3): lipM, lipL, lipA

This is the pathway lipoate biosynthesis and incorporation III (Bacillus)

Identifier: PWY-6987
Pathway class: Lipoate Biosynthesis and Salvage
Linked pathways: an octanoyl-[acp] -> palmitate biosynthesis II (bacteria and plants)
Evidence: computational
